L-valine degradation in Palleronia salina

Class: Amino-acid degradation. Proteins placed by automatic annotation (unreviewed entries).

Member: 3-hydroxyisobutyrate dehydrogenase (EC 1.1.1.31). Genes: SAMN04488012_11269 (A0A1M6KMR7)
  3-hydroxy-2-methylpropanoate + NAD(+) = 2-methyl-3-oxopropanoate + NADH + H(+) [RHEA:17681]
